Organism: Chondrus crispus. Proteins placed by automatic annotation (unreviewed entries).

Other members. Genes: CHC_T00003308001 (R7QC51), CHC_T00009225001 (R7QR00)

Pathway: glycerol degradation via glycerol kinase pathway (polyol metabolism) in Chondrus crispus.
